Csa16g036070 targets
Camelina sativa, PlantRegMap

Method: promoter motif matches that lie in conserved elements or pass the FunTFBS conservation filter

Targets with a functional binding site (FunTFBS) (26):
Csa02g016020, Csa03g028230, Csa03g032510, Csa05g035740, Csa05g093170, Csa06g033830, Csa06g037560, Csa07g003620, Csa07g059300, Csa09g067620, Csa09g095180, Csa10g015350, Csa10g018270, Csa11g016650, Csa11g028130, Csa11g101280, Csa14g014660, Csa14g035500, Csa14g053130, Csa15g003230, Csa15g020070, Csa16g008580, Csa17g022080, Csa19g007740, Csa19g013320,
Csa19g022300
